L-methionine biosynthesis via de novo pathway in Sphaerosporella brunnea

Class: Amino-acid biosynthesis. Proteins placed by automatic annotation (unreviewed entries).

Sub-pathway: L-homoserine from L-aspartate
Step 2 of 3: aspartate-semialdehyde dehydrogenase (EC 1.2.1.11). Genes: FN846DRAFT_972848 (A0A5J5EGA4)
  L-aspartate 4-semialdehyde + phosphate + NADP(+) = 4-phospho-L-aspartate + NADPH + H(+) [RHEA:24284]
Step 3 of 3: homoserine dehydrogenase (EC 1.1.1.3). Genes: FN846DRAFT_927619 (A0A5J5FA83)
  L-homoserine + NADP(+) = L-aspartate 4-semialdehyde + NADPH + H(+) [RHEA:15761]

Not placed at a step:
Other members. Genes: FN846DRAFT_966808 (A0A5J5ELW2)
